One subsystem of EMBL GEMs Marininema mesophilum DSM 45610, a genome-scale metabolic model of Marininema mesophilum DSM 45610: 4 reactions.
The model file names no subsystems; reactions are grouped by the subsystem or pathway that their identifiers have in BiGG, VMH, KEGG or MetaCyc, so a group may be only a fragment of its pathway.

1. Fatty acid biosynthesis (n-C10:0)
   Acetoacetyl-ACP + 11 H+ + 3 Malonyl-[acyl-carrier protein] + 8 NADPH → 3 Acyl carrier protein + 3 CO2 + Decanoyl-ACP (n-C10:0ACP) + 4 H2O + 8 NADP+  (cytosol)

2. Fatty acid biosynthesis (n-C12:0)
   Decanoyl-ACP (n-C10:0ACP) + 3 H+ + Malonyl-[acyl-carrier protein] + 2 NADPH → Acyl carrier protein + CO2 + Dodecanoyl-ACP (n-C12:0ACP) + H2O + 2 NADP+  (cytosol)

3. Fatty acid biosynthesis (n-C14:1)
   Dodecanoyl-ACP (n-C12:0ACP) + 2 H+ + Malonyl-[acyl-carrier protein] + NADPH → Acyl carrier protein + CO2 + H2O + NADP+ + Cis-tetradec-7-enoyl-[acyl-carrier protein] (n-C14:1)  (cytosol)

4. Fatty acid biosynthesis (n-C18:1)
   2 H+ + Malonyl-[acyl-carrier protein] + NADPH + Palmitoyl-ACP (n-C16:0ACP) → Acyl carrier protein + CO2 + H2O + NADP+ + Cis-octadec-11-enoyl-[acyl-carrier protein] (n-C18:1)  (cytosol)

Subsystem: Fatty acid synthesis